A KEGG organism pathway
Organism: Xylanimonas protaetiae (Prokaryotes > Bacteria > Actinomycetota > Xylanimonas)
The steps and any description are KEGG's general ones. This genome's genes are matched to them by orthology.

[Reaction sequence 1]
1. beta-D-Glucose 6-phosphate => D-Glucono-1,5-lactone 6-phosphate. beta-D-Glucose 6-phosphate + NADP+ <=> D-Glucono-1,5-lactone 6-phosphate + NADPH + H+ (R02736, EC 1.1.1.363, 1.1.1.49). Catalysed by glucose-6-phosphate 1-dehydrogenase: ET471_13495. Alternatively: beta-D-Glucose 6-phosphate + NAD+ <=> D-Glucono-1,5-lactone 6-phosphate + NADH + H+ (R10907, EC 1.1.1.363). Catalysed by glucose-6-phosphate 1-dehydrogenase: ET471_13495.
2. D-Glucono-1,5-lactone 6-phosphate => 6-Phospho-D-gluconate. D-Glucono-1,5-lactone 6-phosphate + H2O <=> 6-Phospho-D-gluconate (R02035, EC 3.1.1.31). Catalysed by 6-phosphogluconolactonase: pgl (ET471_13485).
3. 6-Phospho-D-gluconate => D-Ribulose 5-phosphate. 6-Phospho-D-gluconate + NADP+ <=> D-Ribulose 5-phosphate + CO2 + NADPH + H+ (R01528, EC 1.1.1.44). Catalysed by 6-phosphogluconate dehydrogenase: gnd (ET471_05315), gndA (ET471_15255). Alternatively: 6-Phospho-D-gluconate + NAD+ <=> D-Ribulose 5-phosphate + CO2 + NADH + H+ (R10221, EC 1.1.1.343). Catalysed by 6-phosphogluconate dehydrogenase: gnd, gndA.
4. D-Ribulose 5-phosphate <=> D-Xylulose 5-phosphate (R01529, EC 5.1.3.1). Catalysed by ribulose-phosphate 3-epimerase: rpe (ET471_14370).
5. From the product of step 3: D-Ribulose 5-phosphate <=> D-Ribose 5-phosphate. D-Ribose 5-phosphate <=> D-Ribulose 5-phosphate (R01056, EC 5.3.1.6). Catalysed by ribose 5-phosphate isomerase B: ET471_10880.
6. D-Ribose 5-phosphate + D-Xylulose 5-phosphate <=> Sedoheptulose 7-phosphate + D-Glyceraldehyde 3-phosphate. Sedoheptulose 7-phosphate + D-Glyceraldehyde 3-phosphate <=> D-Ribose 5-phosphate + D-Xylulose 5-phosphate (R01641, EC 2.2.1.1). Catalysed by transketolase: ET471_13505.
7. Sedoheptulose 7-phosphate + D-Glyceraldehyde 3-phosphate <=> D-Erythrose 4-phosphate + D-Fructose 6-phosphate (R08575, EC 2.2.1.2). Catalysed by transaldolase: tal (ET471_13500).
8. D-Erythrose 4-phosphate + D-Xylulose 5-phosphate <=> D-Fructose 6-phosphate + D-Glyceraldehyde 3-phosphate. D-Fructose 6-phosphate + D-Glyceraldehyde 3-phosphate <=> D-Erythrose 4-phosphate + D-Xylulose 5-phosphate (R01067, EC 2.2.1.1). Catalysed by transketolase: ET471_13505.
9. D-Fructose 6-phosphate <=> alpha-D-Glucose 6-phosphate. alpha-D-Glucose 6-phosphate <=> D-Fructose 6-phosphate (R13199, EC 5.3.1.9). Catalysed by glucose-6-phosphate isomerase: ET471_06300.
10. alpha-D-Glucose 6-phosphate <=> beta-D-Glucose 6-phosphate (R02739, EC 5.3.1.9). Catalysed by glucose-6-phosphate isomerase: ET471_06300.

[Reaction sequence 2 (genes listed for only part of it)]
1. D-Ribulose 5-phosphate + Formaldehyde <=> D-arabino-Hex-3-ulose 6-phosphate. Reaction R05338. No gene is listed for this step.
2. D-arabino-Hex-3-ulose 6-phosphate <=> D-Fructose 6-phosphate. Reaction R05339. No gene is listed for this step.
3. D-Fructose 6-phosphate => D-Fructose 1,6-bisphosphate. ATP + D-Fructose 6-phosphate <=> ADP + D-Fructose 1,6-bisphosphate (R00756, EC 2.7.1.11). Catalysed by ATP-dependent phosphofructokinase / diphosphate-dependent phosphofructokinase: ET471_13345.
4. D-Fructose 1,6-bisphosphate <=> D-Glyceraldehyde 3-phosphate. D-Fructose 1,6-bisphosphate <=> Glycerone phosphate + D-Glyceraldehyde 3-phosphate (R01068, EC 4.1.2.13). Catalysed by fructose-bisphosphate aldolase, class II: fbaA (ET471_04125), ET471_05665.

[Further reactions]
  2-Dehydro-3-deoxy-6-phospho-D-gluconate <=> D-Glyceraldehyde 3-phosphate + Pyruvate (R05605, EC 4.1.2.14). Catalysed by 2-dehydro-3-deoxyphosphogluconate aldolase / (4S)-4-hydroxy-2-oxoglutarate aldolase: eda (ET471_09605).
  D-Ribose 5-phosphate <=> 5-Phospho-alpha-D-ribose 1-diphosphate. ATP + D-Ribose 5-phosphate <=> AMP + 5-Phospho-alpha-D-ribose 1-diphosphate (R01049, EC 2.7.6.1). Catalysed by ribose-phosphate pyrophosphokinase: ET471_02405.
  2-Dehydro-3-deoxy-D-gluconate => 2-Dehydro-3-deoxy-6-phospho-D-gluconate. ATP + 2-Dehydro-3-deoxy-D-gluconate <=> ADP + 2-Dehydro-3-deoxy-6-phospho-D-gluconate (R01541, EC 2.7.1.45). Catalysed by 2-dehydro-3-deoxygluconokinase: ET471_09610.
  D-Xylulose 5-phosphate => D-Glyceraldehyde 3-phosphate. D-Xylulose 5-phosphate + Orthophosphate <=> Acetyl phosphate + D-Glyceraldehyde 3-phosphate + H2O (R01621, EC 4.1.2.9). Catalysed by xylulose-5-phosphate/fructose-6-phosphate phosphoketolase: ET471_08940.
  D-Fructose 6-phosphate <=> D-Fructose 1,6-bisphosphate. Diphosphate + D-Fructose 6-phosphate <=> Orthophosphate + D-Fructose 1,6-bisphosphate (R00764, EC 2.7.1.90). Catalysed by diphosphate-dependent phosphofructokinase: ET471_15770; ATP-dependent phosphofructokinase / diphosphate-dependent phosphofructokinase: ET471_13345.
  alpha-D-Glucose 6-phosphate <=> beta-D-Fructose 6-phosphate (R02740, EC 5.3.1.9). Catalysed by glucose-6-phosphate isomerase: ET471_06300.
  D-Ribose <=> D-Ribose 5-phosphate. ATP + D-Ribose <=> ADP + D-Ribose 5-phosphate (R01051, EC 2.7.1.15). Catalysed by ribokinase: ET471_08560.
  alpha-D-Ribose 1-phosphate <=> D-Ribose 5-phosphate (R01057, EC 5.4.2.2). Catalysed by phosphoglucomutase: ET471_06210.
  2-Deoxy-D-ribose 5-phosphate <=> D-Glyceraldehyde 3-phosphate. 2-Deoxy-D-ribose 5-phosphate <=> D-Glyceraldehyde 3-phosphate + Acetaldehyde (R01066, EC 4.1.2.4). Catalysed by deoxyribose-phosphate aldolase: ET471_10170.
  Deoxyribose <=> 2-Deoxy-D-ribose 5-phosphate. 2-Deoxy-D-ribose 5-phosphate + ADP <=> Deoxyribose + ATP (R02750, EC 2.7.1.15). Catalysed by ribokinase: ET471_08560.

[Compounds on the reference map, across all species]
Pyruvate; D-Glucose; D-Fructose 6-phosphate; D-Ribose 5-phosphate; D-Glyceraldehyde 3-phosphate; 5-Phospho-alpha-D-ribose 1-diphosphate; D-Ribose; 3-Phospho-D-glycerate; D-Glucono-1,5-lactone; D-Ribulose 5-phosphate; 2-Dehydro-3-deoxy-D-gluconate; beta-D-Glucose; D-Xylulose 5-phosphate; D-Gluconic acid; D-Glycerate; D-Erythrose 4-phosphate; 6-Phospho-D-gluconate; D-Fructose 1,6-bisphosphate; D-Glyceraldehyde; alpha-D-Ribose 1-phosphate; 2-Phospho-D-glycerate; alpha-D-Glucose 6-phosphate; 2-Deoxy-D-ribose 1-phosphate; 2-Deoxy-D-ribose 5-phosphate; D-Ribose 1,5-bisphosphate; beta-D-Glucose 6-phosphate; D-Ribulose 1,5-bisphosphate; 6-Phospho-2-dehydro-D-gluconate; D-Glucono-1,5-lactone 6-phosphate; Deoxyribose; Sedoheptulose; 2-Amino-2-deoxy-D-gluconate; 2-Dehydro-3-deoxy-6-phospho-D-gluconate; Sedoheptulose 7-phosphate; D-arabino-Hex-3-ulose 6-phosphate; 2-Keto-D-gluconic acid; D-Glucosaminate-6-phosphate

Name of this pathway: Pentose phosphate pathway - Xylanimonas protaetiae
KEGG pathway xya00030
Class: Metabolism > Carbohydrate metabolism

The pentose phosphate pathway is a process of glucose turnover that produces NADPH as reducing equivalents and pentoses as essential parts of nucleotides. There are two different phases in the pathway. One is irreversible oxidative phase in which glucose-6P is converted to ribulose-5P by oxidative decarboxylation, and NADPH is generated. The other is reversible non-oxidative phase in which phosphorylated sugars are interconverted to generate xylulose-5P, ribulose-5P, and ribose-5P. Phosphoribosyl pyrophosphate (PRPP) formed from ribose-5P is an activated compound used in the biosynthesis of histidine and purine/pyrimidine nucleotides. This pathway map also shows the Entner-Doudoroff pathway where 6-P-gluconate is dehydrated and then cleaved into pyruvate and glyceraldehyde-3P.

[Modules complete in this genome]
  Glucuronate degradation, glucuronate => pyruvate + glyceraldehyde-3P (M00061)
  Pentose phosphate pathway (Pentose phosphate cycle) (M00004)
  PRPP biosynthesis, ribose-5P => PRPP (M00005)
  Pentose phosphate pathway, oxidative phase, glucose-6P => ribulose-5P (M00006)
  Pentose phosphate pathway, non-oxidative phase, fructose-6P => ribose-5P (M00007)

[Related pathways]
  Glycolysis / Gluconeogenesis; Pentose and glucuronate interconversions; Galactose metabolism; Purine metabolism; Pyrimidine metabolism; Histidine metabolism; Glyoxylate and dicarboxylate metabolism; Vitamin B6 metabolism
